# RNA processing > RNA surveillance > exosome complex > EXO9 core complex

Organism: Coffea canephora
Source: MapMan bin assignment (PLAZA 5.0)

RNA processing > RNA surveillance > exosome complex > EXO9 core complex > component RRP40 (4):
- Cc00_g18100
- Cc00_g25260
- Cc00_g33640
- Cc04_g13970

RNA processing > RNA surveillance > exosome complex > EXO9 core complex > component RRP41 (1):
- Cc02_g38930

RNA processing > RNA surveillance > exosome complex > EXO9 core complex > component RRP42 (1):
- Cc02_g30130

RNA processing > RNA surveillance > exosome complex > EXO9 core complex > component RRP43 (2):
- Cc07_g20870
- Cc06_g17110

RNA processing > RNA surveillance > exosome complex > EXO9 core complex > component RRP45 (1):
- Cc04_g10640

RNA processing > RNA surveillance > exosome complex > EXO9 core complex > component RRP46 (1):
- Cc08_g09460

RNA processing > RNA surveillance > exosome complex > EXO9 core complex > component RRP4 (2):
- Cc04_g13300
- Cc00_g20190

RNA processing > RNA surveillance > exosome complex > EXO9 core complex > component CSL4 (1):
Cc09_g03050

RNA processing > RNA surveillance > exosome complex > EXO9 core complex > component MTR3/RRP41L (1):
Cc01_g10930

Identifier: 16.4.1.1
Parent bin: RNA processing > RNA surveillance > exosome complex
Child terms with annotated genes: RNA processing > RNA surveillance > exosome complex > EXO9 core complex > component RRP40 (4); RNA processing > RNA surveillance > exosome complex > EXO9 core complex > component RRP41 (1); RNA processing > RNA surveillance > exosome complex > EXO9 core complex > component RRP42 (1); RNA processing > RNA surveillance > exosome complex > EXO9 core complex > component RRP43 (2); RNA processing > RNA surveillance > exosome complex > EXO9 core complex > component RRP45 (1); RNA processing > RNA surveillance > exosome complex > EXO9 core complex > component RRP46 (1); RNA processing > RNA surveillance > exosome complex > EXO9 core complex > component RRP4 (2); RNA processing > RNA surveillance > exosome complex > EXO9 core complex > component CSL4 (1); RNA processing > RNA surveillance > exosome complex > EXO9 core complex > component MTR3/RRP41L (1)
